Organism: Iningainema tapete BLCC-T55. Proteins placed by automatic annotation (unreviewed entries).

Member: tRNA (guanine(46)-N(7))-methyltransferase (EC 2.1.1.33). Genes: trmB (ICL16_06350, A0A8J6XJ54)
  guanosine(46) in tRNA + S-adenosyl-L-methionine = N(7)-methylguanosine(46) in tRNA + S-adenosyl-L-homocysteine [RHEA:42708]

Pathway: N(7)-methylguanine-tRNA biosynthesis (trna modification) in Iningainema tapete BLCC-T55.
